# Phenylalanine metabolism - Gallaecimonas kandeliae
KEGG pathway gkn00360
Organism: Gallaecimonas kandeliae (Prokaryotes > Bacteria > Enterobacteria > Gallaecimonas)
Derived from the reference map by orthology, which does not show that the pathway is active here.
Class: Metabolism > Amino acid metabolism

Reactions
trans-3-Hydroxycinnamate => trans-2,3-Dihydroxycinnamate. trans-3-Hydroxycinnamate + Oxygen + NADH + H+ <=> trans-2,3-Dihydroxycinnamate + H2O + NAD+ (R06787, EC 1.14.13.127). Catalysed by 3-(3-hydroxy-phenyl)propionate hydroxylase: PVT67_08990.
(3S)-3-Hydroxyadipyl-CoA => 3-Oxoadipyl-CoA. (3S)-3-Hydroxyadipyl-CoA + NAD+ <=> 3-Oxoadipyl-CoA + NADH + H+ (R06941, EC 1.1.1.157). Catalysed by 3-hydroxybutyryl-CoA dehydrogenase: PVT67_05975.
3-(3-Hydroxyphenyl)propanoic acid => 3-(2,3-Dihydroxyphenyl)propanoate. 3-(3-Hydroxyphenyl)propanoic acid + Oxygen + NADH + H+ <=> 3-(2,3-Dihydroxyphenyl)propanoate + H2O + NAD+ (R06786, EC 1.14.13.127). Catalysed by 3-(3-hydroxy-phenyl)propionate hydroxylase: PVT67_08990.
Phenylpyruvate <=> L-Phenylalanine. L-Phenylalanine + 2-Oxoglutarate <=> Phenylpyruvate + L-Glutamate (R00694, EC 2.6.1.1, 2.6.1.9). Catalysed by aspartate aminotransferase: PVT67_09650; histidinol-phosphate aminotransferase: hisC (PVT67_12105).
Phenylpyruvate => 2-Hydroxyphenylacetate. Phenylpyruvate + Oxygen <=> 2-Hydroxyphenylacetate + CO2 (R01372, EC 1.13.11.27). Catalysed by 4-hydroxyphenylpyruvate dioxygenase: hppD (PVT67_10435).
L-Phenylalanine => N-Acetyl-L-phenylalanine. Acetyl-CoA + L-Phenylalanine <=> CoA + N-Acetyl-L-phenylalanine (R00693, EC 2.3.1.53). Catalysed by L-phenylalanine/L-methionine N-acetyltransferase: PVT67_10030.
L-Phenylalanine => 2-Phenylacetamide. L-Phenylalanine + Oxygen <=> 2-Phenylacetamide + CO2 (R00698, EC 1.11.1.21). Catalysed by catalase-peroxidase: katG (PVT67_17235).
L-Phenylalanine => L-Tyrosine. Tetrahydrobiopterin + L-Phenylalanine + Oxygen <=> Dihydrobiopterin + L-Tyrosine + H2O (R01795, EC 1.14.16.1). Catalysed by phenylalanine-4-hydroxylase: phhA (PVT67_10460).
